UMP biosynthesis via de novo pathway in Ureibacillus chungkukjangi

Class: Pyrimidine metabolism. Proteins placed by automatic annotation (unreviewed entries).

Sub-pathway: (S)-dihydroorotate from bicarbonate
Step 1 of 3: carbamoyl-phosphate synthase (glutamine-hydrolyzing) (EC 6.3.5.5); glutaminase (EC 3.5.1.2). Genes: carA (BJ095_10656, A0A318TQ89)
  hydrogencarbonate + L-glutamine + 2 ATP + H2O = carbamoyl phosphate + L-glutamate + 2 ADP + phosphate + 2 H(+) [RHEA:18633]
  L-glutamine + H2O = L-glutamate + NH4(+) [RHEA:15889]
Step 1 of 3: carbamoyl-phosphate synthase (glutamine-hydrolyzing) (EC 6.3.5.5); carbamoyl-phosphate synthase (ammonia) (EC 6.3.4.16). Genes: carB (BJ095_10657, A0A318TQF5)
  hydrogencarbonate + L-glutamine + 2 ATP + H2O = carbamoyl phosphate + L-glutamate + 2 ADP + phosphate + 2 H(+) [RHEA:18633]
  hydrogencarbonate + NH4(+) + 2 ATP = carbamoyl phosphate + 2 ADP + phosphate + 2 H(+) [RHEA:18029]
Step 2 of 3: aspartate carbamoyltransferase (EC 2.1.3.2). Genes: pyrB (BJ095_10654, A0A318U549)
  carbamoyl phosphate + L-aspartate = N-carbamoyl-L-aspartate + phosphate + H(+) [RHEA:20013]
Step 3 of 3: dihydroorotase (EC 3.5.2.3). Genes: pyrC (BJ095_10655, A0A318TT66)
  (S)-dihydroorotate + H2O = N-carbamoyl-L-aspartate + H(+) [RHEA:24296]

Sub-pathway: orotate from (S)-dihydroorotate (NAD(+) route)
Step 1 of 1: dihydroorotate dehydrogenase (NAD(+)) (EC 1.3.1.14). Genes: pyrD (BJ095_10659, A0A318TQV0)
  (S)-dihydroorotate + NAD(+) = orotate + NADH + H(+) [RHEA:13513]
  (S)-dihydroorotate + A = orotate + AH2 [RHEA:18073]

Sub-pathway: UMP from orotate
Step 1 of 2: orotate phosphoribosyltransferase (EC 2.4.2.10). Genes: pyrE (BJ095_10661, A0A318TQE0)
  orotidine 5'-phosphate + diphosphate = orotate + 5-phospho-alpha-D-ribose 1-diphosphate [RHEA:10380]
Step 2 of 2: orotidine-5'-phosphate decarboxylase (EC 4.1.1.23). Genes: pyrF (BJ095_10660, A0A318TYA3)
  orotidine 5'-phosphate + H(+) = UMP + CO2 [RHEA:11596]

Not placed at a step:
Other members. Genes: pyrK (BJ095_10658, A0A318TRU5)
